# Caprolactam degradation - Shewanella marisflavi
KEGG pathway smav00930
Organism: Shewanella marisflavi (Prokaryotes > Bacteria > other Gammaproteobacteria > Shewanella)
Genes are placed on KEGG's reference pathway by orthology. The organism may not use every step.
Class: Metabolism > Xenobiotics biodegradation and metabolism

## Reactions
* 5-Carboxy-2-pentenoyl-CoA => (3S)-3-Hydroxyadipyl-CoA. 5-Carboxy-2-pentenoyl-CoA + H2O <=> (3S)-3-Hydroxyadipyl-CoA (R06942, EC 4.2.1.17). Catalysed by enoyl-CoA hydratase: CFF01_02730; 3-hydroxyacyl-CoA dehydrogenase / enoyl-CoA hydratase / 3-hydroxybutyryl-CoA epimerase: fadJ (CFF01_07180); 3-hydroxyacyl-CoA dehydrogenase / enoyl-CoA hydratase / 3-hydroxybutyryl-CoA epimerase / enoyl-CoA isomerase: fadB (CFF01_00100).
* (3S)-3-Hydroxyadipyl-CoA => 3-Oxoadipyl-CoA. (3S)-3-Hydroxyadipyl-CoA + NAD+ <=> 3-Oxoadipyl-CoA + NADH + H+ (R06941, EC 1.1.1.35). Catalysed by 3-hydroxyacyl-CoA dehydrogenase / enoyl-CoA hydratase / 3-hydroxybutyryl-CoA epimerase: fadJ; 3-hydroxyacyl-CoA dehydrogenase / enoyl-CoA hydratase / 3-hydroxybutyryl-CoA epimerase / enoyl-CoA isomerase: fadB.
